menaquinol-7 biosynthesis in Corynebacterium pseudopelargi
Subsystem of Corynebacterium-Pseudopelargi (paromita98/RECONSTRUCTION-OF-GENOME-SCALE-METABOLIC-MODEL), a genome-scale metabolic model of Corynebacterium pseudopelargi. It holds 5 reactions and 1 gene.

- S-Adenosyl-L-methionine + Demethylphylloquinone → H+ + S-Adenosyl-homocysteine + Vitamin K1 in the cytosol. rxn04674 (EC 2.1.1.163), encoded by NZ_CP033898_1_2089917_2089234.
- 1-4-Dihydroxy-2-naphthoate + Farnesylfarnesylgeraniol → PPi + CO2 + 2-Demethylmenaquinol 8 in the cytosol. 1,4-dihydroxy-2-naphthoate octaprenyltransferase (EC 2.5.1.74), no gene assigned.
- S-Adenosyl-L-methionine + 2-Demethylmenaquinol 8 → H+ + S-Adenosyl-homocysteine + Menaquinol 8 in the cytosol. S-adenosylmethione:2-demthylmenaquinole methyltransferase (menaquinone 8) (EC 2.1.1.163), encoded by NZ_CP033898_1_2089917_2089234.
- 1-4-Dihydroxy-2-naphthoate + all-trans-Hexaprenyl diphosphate → PPi + CO2 + 2-[(2E,6E,10E,14E,18E)-3,7,11,15,19,23-hexamethyltetracosa-2,6,10,14,18,22-hexaen-1-yl]naphthalene-1,4-diol in the cytosol. 1-4-dihydroxy-2-naphthoate-hexaprenyltransferase (EC 2.5.1.74), no gene assigned.
- S-Adenosyl-L-methionine + 2-[(2E,6E,10E,14E,18E)-3,7,11,15,19,23-hexamethyltetracosa-2,6,10,14,18,22-hexaen-1-yl]naphthalene-1,4-diol → H+ + S-Adenosyl-homocysteine + Menaquinol6 in the cytosol. RXN-9220 (EC 2.1.1.163), encoded by NZ_CP033898_1_2089917_2089234.